Organism: Sequoiadendron giganteum
Source: MapMan bin assignment (PLAZA 5.0)

Genes assigned to this bin (2):
- SEGI_17249
- SEGI_41162

MapMan bin: Cell cycle organisation > cytokinesis > preprophase microtubule organization > TON1-TRM-PP2A (TTP) preprophase band formation complex > component TRM
Identifier: 13.4.1.2.2
Parent bin: Cell cycle organisation > cytokinesis > preprophase microtubule organization > TON1-TRM-PP2A (TTP) preprophase band formation complex
